SOX18: predicted functional interactions
Reactome functional interaction network. Organism: Homo sapiens.

SOX18 has a predicted functional interaction (classifier score) with SOX17 (0.89).